A KEGG organism pathway
Organism: Polaribacter cellanae (Prokaryotes > Bacteria > Bacteroidota > Polaribacter)
Derived from the reference map by orthology, which does not show that the pathway is active here.
Only part of this genome's gene assignments is listed here.

## Genes
- ligA (J3359_17065): NAD-dependent DNA ligase LigA [K01972; EC 6.5.1.2]
- polA (J3359_08975): DNA polymerase I [K02335; EC 2.7.7.7]
- J3359_02700: UvrD-helicase domain-containing protein [K03657; EC 5.6.2.4]
- uvrA (J3359_01760): excinuclease ABC subunit A [K03701]
- uvrA (J3359_16325): excinuclease ABC subunit A [K03701]
- uvrB (J3359_01345): excinuclease ABC subunit B [K03702]
- uvrC (J3359_07685): excinuclease ABC subunit C [K03703]
- mfd (J3359_09090): transcription-repair coupling factor [K03723; EC 5.6.2.4]

Name of this pathway: Nucleotide excision repair - Polaribacter cellanae
KEGG pathway pcea03420
Class: Genetic Information Processing > Replication and repair

Nucleotide excision repair (NER) is a mechanism to recognize and repair bulky DNA damage caused by compounds, environmental carcinogens, and exposure to UV-light. In humans hereditary defects in the NER pathway are linked to at least three diseases: xeroderma pigmentosum (XP), Cockayne syndrome (CS), and trichothiodystrophy (TTD). The repair of damaged DNA involves at least 30 polypeptides within two different sub-pathways of NER known as transcription-coupled repair (TCR-NER) and global genome repair (GGR-NER). TCR refers to the expedited repair of lesions located in the actively transcribed strand of genes by RNA polymerase II (RNAP II). In GGR-NER the first step of damage recognition involves XPC-hHR23B complex together with XPE complex (in prokaryotes, uvrAB complex). The following steps of GGR-NER and TCR-NER are similar.
